Pathway: Biosynthesis of various antibiotics - Verrucosispora sp. NA02020
KEGG pathway ver00998
Organism: Verrucosispora sp. NA02020 (Prokaryotes > Bacteria > Actinomycetota > Micromonospora)
Genes are placed on KEGG's reference pathway by orthology. The organism may not use every step.
Class: Metabolism > Biosynthesis of other secondary metabolites

Reactions
  Anthraniloyl-CoA => 2-Methylquinolin-4-ol. Anthraniloyl-CoA + 2 Malonyl-CoA <=> 2-Methylquinolin-4-ol + 3 CO2 + 3 CoA (R12049, EC 2.3.1.-). Catalysed by acyl carrier protein: HUT12_01235, HUT12_01940, HUT12_09865, HUT12_12590, HUT12_18830, HUT12_19060, HUT12_19105, HUT12_19255, HUT12_25450, HUT12_31220.
  1-Deoxypentalenate => Pentalenate. 1-Deoxypentalenate + Reduced ferredoxin + Oxygen <=> Pentalenate + Oxidized ferredoxin + H2O (R10158, EC 1.14.15.11). Catalysed by pentalenic acid synthase: HUT12_01280, HUT12_01985.
